S-adenosyl-L-methionine biosynthesis in Zeaxanthinibacter enoshimensis

Class: Amino-acid biosynthesis. Proteins placed by automatic annotation (unreviewed entries).

Sub-pathway: S-adenosyl-L-methionine from L-methionine
Step 1 of 1: methionine adenosyltransferase (EC 2.5.1.6). Genes: metK (CLV82_1316, A0A4R6TLI9)
  L-methionine + ATP + H2O = S-adenosyl-L-methionine + phosphate + diphosphate [RHEA:21080]
